AGORA2 Enterococcus faecalis PC1 1: Pyruvate metabolism
Organism: Enterococcus faecalis PC1 1
23 reactions and 46 genes.

1. aldehyde dehydrogenase (aminoacetaldehyde, nad[c]) (AACGLYDH), EC 1.2.1.3
   Aminoacetaldehyde + H2O + NAD+ <-> Glycine + 2 H+ + NADH  (cytosol)
   Genes: WP_002361555.1

2. acetate kinase (ACKr), EC 2.7.2.1
   Acetate + ATP <-> Acetyl phosphate + ADP  (cytosol)
   Genes: WP_002357064.1 or CUI_RS09290

3. phosphotransacetylase (PTAr), EC 2.3.1.8
   Acetyl-CoA + phosphate <-> Acetyl phosphate + CoA  (cytosol)
   Genes: CUI_RS10610 or WP_002355836.1

4. (R)-Acetoin racemase (ACTNR)
   (R)-Acetoin <-> (S)-Acetoin  (cytosol)
   Genes: WP_002354925.1 or CUI_RS07920 or CUI_RS03600

5. alcohol dehydrogenase (glycerol) (ALCD19), EC 1.1.1.1
   D-Glyceraldehyde + H+ + NADH <-> Glycerol + NAD+  (cytosol)
   Genes: CUI_RS14435 or WP_002365378.1 or WP_002391811.1 or CUI_RS16425 or WP_002357501.1

6. alcohol dehydrogenase (butanol) (ALCD4), EC 1.1.1.-
   butanol + NAD+ <-> Butanal + H+ + NADH  (cytosol)
   Genes: unknown gene and (WP_002356186.1 or CUI_RS13100)

7. Dihydroxyacetone phosphotransferase (DHAPT), EC 2.7.1.121
   glycerone + Phosphoenolpyruvate -> Dihydroxyacetone phosphate + Pyruvate  (cytosol)
   Genes: CUI_RS05715 or CUI_RS05715 or CUI_RS05725 or CUI_RS05720

8. Methylglyoxal Synthase (MGSA), EC 4.2.3.3
   Dihydroxyacetone phosphate -> methylglyoxal + phosphate  (cytosol)
   Genes: CUI_RS10560 or WP_002355823.1

9. Lactoylglutathione Lyase (LGTHL), EC 4.4.1.5
   Reduced glutathione + methylglyoxal -> (R)-S-lactoylglutathionate(1-)  (cytosol)
   Genes: WP_002358003.1 or CUI_RS12950

10. Hydroxyacylglutathione Hydrolase (GLYOX), EC 3.1.2.6
   H2O + (R)-S-lactoylglutathionate(1-) -> Reduced glutathione + H+ + D-lactate  (cytosol)
   Genes: CUI_RS12035

11. 2-Hydroxyethylenedicarboxylate carboxy-lyase (pyruvate-forming) (2HEDCCL)
   CO2 + Pyruvate <-> enol-Oxaloacetate + H+  (cytosol)
   Genes: WP_002355939.1

12. 2-aceto-2-hydroxybutanoate synthase (ACHBS), EC 2.2.1.6
   2-Oxobutanoate + H+ + Pyruvate -> (S)-2-Aceto-2-hydroxybutanoate + CO2  (cytosol)
   Genes: WP_002357923.1

13. pyruvate formate lyase (PFL), EC 2.3.1.54
   CoA + Pyruvate -> Acetyl-CoA + Formate  (cytosol)
   Genes: CUI_RS16325 or CUI_RS16320

14. acetaldehyde dehydrogenase (acetylating) (ACALD), EC 1.2.1.10
   Acetaldehyde + CoA + NAD+ <-> Acetyl-CoA + H+ + NADH  (cytosol)
   Genes: CUI_RS16470 or CUI_RS14435 or CUI_RS16475

15. Acetyl-CoA:carbon-dioxide ligase (ADP-forming) (ACCOACL), EC 6.4.1.2
   Acetyl-CoA + Carboxybiotin-carboxyl-carrier protein -> Holocarboxylase (biotin covalent bound to Lys residue of apoC) + Malonyl-CoA  (cytosol)
   Genes: CUI_RS05515 and CUI_RS05520

16. Pyruvate-flavodoxin oxidoreductase (EC 1.2.7.-) (POR4), EC 1.2.7.1
   Acetyl-CoA + CO2 + Reduced ferredoxin <-> CoA + Oxidized ferredoxin + H+ + Pyruvate  (cytosol)
   Genes: CUI_RS15060 or CUI_RS09830

17. Lactaldehyde Dehydrogenase (LCADi), EC 1.2.1.22
   H2O + (S)-lactaldehyde + NAD+ -> 2 H+ + L-lactate + NADH  (cytosol)
   Genes: CUI_RS04585

18. S lactate acetaldehyde lyase formate forming (LACL)
   L-lactate -> Acetaldehyde + Formate  (cytosol)
   Genes: CUI_RS15435

19. L-Lactate dehydrogenase, irreversible (L_LACD)
   2 Ferricytochrome c + L-lactate -> 2 Ferrocytochrome C + 2 H+ + Pyruvate  (cytosol)
   Genes: WP_002356251.1 or CUI_RS04580 or CUI_RS10070 or WP_002358635.1

20. L-Lactate dehydrogenase (ubiquinone) (L_LACD2), EC 1.1.2.3
   L-lactate + Ubiquinone-8 -> Pyruvate + Ubiquinol-8  (cytosol)
   Genes: WP_002358635.1 or WP_002356251.1 or CUI_RS04580 or CUI_RS10070

21. L-Lactate dehydrogenase (menaquinone) (L_LACD3), EC 1.1.2.3
   L-lactate + Menaquinone 8 -> Menaquinol 8 + Pyruvate  (cytosol)
   Genes: WP_002358635.1 or CUI_RS04580 or CUI_RS10070 or WP_002356251.1

22. Malic Enzyme (NADP) (ME2), EC 1.1.1.40
   L-malate + NADP+ -> CO2 + NADPH + Pyruvate  (cytosol)
   Genes: CUI_RS13505

23. Pyrophosphate:acetate phosphotransferase (PPIACPT)
   Acetate + Diphosphate -> Acetyl phosphate + phosphate  (cytosol)
   Genes: CUI_RS15580 or WP_002356592.1 or WP_002355590.1 or CUI_RS07705 or CUI_RS14980 or CUI_RS11035